Organism: Daucus carota subsp. Sativus
Source: CarrotCyc enzyme list, placed on PMN pathways by enzyme name (computationally predicted pathway/genome database)

Reactions in order:
1. ammonium + L-glutamate + ATP => H+ + L-glutamine + ADP + phosphate (EC 6.3.1.2)
   enzyme: glutamine synthetase, encoded by DCAR_006026, DCAR_014164, DCAR_015012, DCAR_010110, DCAR_011632, DCAR_003425, DCAR_010111, DCAR_023452, DCAR_018651, DCAR_031586, DCAR_027142, DCAR_030389
2. 2-oxoglutarate + L-glutamine + 2 reduced ferredoxin [iron-sulfur] cluster + 2 H+ => 2 L-glutamate + 2 oxidized ferredoxin [iron-sulfur] cluster (EC 1.4.7.1)
   enzyme: glutamate dehydrogenase (ferredoxin), encoded by DCAR_020565, DCAR_020564

Genes (14): DCAR_006026, DCAR_014164, DCAR_015012, DCAR_010110, DCAR_011632, DCAR_003425, DCAR_010111, DCAR_023452, DCAR_018651, DCAR_031586, DCAR_027142, DCAR_030389, DCAR_020565, DCAR_020564

Pathway name: ammonia assimilation cycle II

Identifier: PWY-6964
Synonyms: GS/GOGAT pathway
Pathway class: Ammonia Assimilation
Part of: superpathway of ammonia assimilation (plants)
Evidence in the reference record: computational

Summary (from the reference record of this pathway):
The primary nitrogen assimilation routes in photosynthetic eukaryotes and prokaryotes are nitrogen fixation, nitrate assimilation, and ammonia assimilation. Ammonia is liberated by photorespiration, protein and amino acid metabolism, and the breakdown of nitrogen transport compounds. The rate of ammonia generation during photorespiration is about 10 times the rate of nitrate assimilation. The ammonia released from photorespiration is immediately re-assimilated via the ammonia assimilation cycle. The net result of this cycle is the conversion of one molecule of ammonia to one molecule of glutamate at the expense of one ATP molecule. The pathway includes two steps catalyzed by glutamine synthetase (GS) and glutamate synthase (also known as glutamine oxoglutarate aminotansferase or GOGAT), and thus is often referred to as the GS/GOGAT pathway. Two types of GOGAT are known in photosynthetic organisms - NADH-dependent, and ferredoxin-dependent. NADH-GOGAT is found in the nucleus of vascular plants, fungi, and diatoms (see ammonia assimilation cycle I). The ferredoxin-dependent enzyme is only found in Cyanobacteria and photosynthetic eukaryotes (this pathway). An NADPH-dependent version of GOGAT is found in non-photosynthetic bacteria and archaea (see ammonia assimilation cycle III).
